Organism: Halomonas urmiana. Proteins placed by automatic annotation (unreviewed entries).

Sub-pathway: D-glycero-alpha-D-manno-heptose 7-phosphate and D-glycero-beta-D-manno-heptose 7-phosphate from sedoheptulose 7-phosphate
Step 1 of 1: D-sedoheptulose-7-phosphate isomerase (EC 5.3.1.28). Genes: gmhA (FEI13_10770, A0A5R8MG22)
  2 D-sedoheptulose 7-phosphate = D-glycero-alpha-D-manno-heptose 7-phosphate + D-glycero-beta-D-manno-heptose 7-phosphate [RHEA:27489]

Pathway: D-glycero-D-manno-heptose 7-phosphate biosynthesis (carbohydrate biosynthesis) in Halomonas urmiana.
